# Pag.B08G001672.3.v3.1
Organism: Populus alba x Populus glandulosa

Ligands in cell-cell communication lists:
1. Pag.A01G004303.4.v3.1: listed by PlantPhoneDB; from orthologs
2. Pag.A08G001129.2.v3.1: listed by PlantPhoneDB; from orthologs
3. Pag.A08G001129.3.v3.1: listed by PlantPhoneDB; from orthologs
4. Pag.A09G000078.1.v3.1: listed by PlantPhoneDB; from orthologs
5. Pag.A14G000361.1.v3.1: listed by PlantPhoneDB; from orthologs
6. Pag.A15G000656.1.v3.1: listed by PlantPhoneDB; from orthologs
7. Pag.A18G000111.1.v3.1: listed by PlantPhoneDB; from orthologs
8. Pag.A19G000757.1.v3.1: listed by PlantPhoneDB; from orthologs
9. Pag.A19G000757.2.v3.1: listed by PlantPhoneDB; from orthologs
10. Pag.B01G004059.4.v3.1: listed by PlantPhoneDB; from orthologs
11. Pag.B03G000617.1.v3.1: listed by PlantPhoneDB; from orthologs
12. Pag.B08G001074.4.v3.1: listed by PlantPhoneDB; from orthologs
13. Pag.B09G000054.1.v3.1: listed by PlantPhoneDB; from orthologs
14. Pag.B12G001031.1.v3.1: listed by PlantPhoneDB; from orthologs
15. Pag.B15G000673.1.v3.1: listed by PlantPhoneDB; from orthologs
16. Pag.B15G001234.5.v3.1: listed by PlantPhoneDB; from orthologs
17. Pag.B19G000854.1.v3.1: listed by PlantPhoneDB; from orthologs
18. Pag.B19G000854.2.v3.1: listed by PlantPhoneDB; from orthologs